Organism: Spirodela intermedia. Proteins placed by automatic annotation (unreviewed entries).

Sub-pathway: prephenate from chorismate
Step 1 of 1: chorismate mutase (EC 5.4.99.5). Genes: SI7747_01000128 (A0A7I8I7U8), SI8410_03004259 (A0A7I8K7N0), SI8410_13017984 (A0A7I8LCD2)
  chorismate = prephenate [RHEA:13897]

Pathway: prephenate biosynthesis (metabolic intermediate biosynthesis) in Spirodela intermedia.
